# Cellular respiration > oxidative phosphorylation > cytochrome c > CCM cytochrome c maturation system (system I) > CcmABC complex

Organism: Chenopodium quinoa
Source: MapMan bin assignment (PLAZA 5.0)

Cellular respiration > oxidative phosphorylation > cytochrome c > CCM cytochrome c maturation system (system I) > CcmABC complex > ATP-binding component CcmA (1):
LOC110691320

Identifier: 2.4.4.2.1
Parent bin: Cellular respiration > oxidative phosphorylation > cytochrome c > CCM cytochrome c maturation system (system I)
Child terms with annotated genes: Cellular respiration > oxidative phosphorylation > cytochrome c > CCM cytochrome c maturation system (system I) > CcmABC complex > ATP-binding component CcmA (1)
